Protein translocation > nucleus > nuclear pore complex (NPC) > central subcomplex > nucleoporin (NUP54)
Glycine max, MapMan bin assignment (MapMan store resource 533)

Identifier: 23.5.1.6.4
Parent bin: Protein translocation > nucleus > nuclear pore complex (NPC) > central subcomplex

Genes assigned to this bin (2):
- LOC100791608 (nuclear pore complex protein NUP54)
- LOC100797030 (nuclear pore complex protein NUP54)
